A KEGG organism pathway
Organism: Candidatus Symbiobacter mobilis (Prokaryotes > Bacteria > Betaproteobacteria > Symbiobacter)
The steps and any description are KEGG's general ones. This genome's genes are matched to them by orthology.

## Reaction sequence 1 (genes listed for only part of it)
(1) Acetyl-CoA + Oxaloacetate <=> Citrate. Citrate + CoA <=> Acetyl-CoA + H2O + Oxaloacetate (R00351, EC 2.3.3.1). Catalysed by citrate synthase: gltA (Cenrod_2468).
(2) Citrate <=> cis-Aconitate. Citrate <=> cis-Aconitate + H2O (R01325, EC 4.2.1.3). Catalysed by aconitate hydratase 2 / 2-methylisocitrate dehydratase: acnB (Cenrod_2712).
(3) cis-Aconitate <=> Isocitrate. Isocitrate <=> cis-Aconitate + H2O (R01900, EC 4.2.1.3). Catalysed by aconitate hydratase 2 / 2-methylisocitrate dehydratase: acnB.
(4) Isocitrate => Glyoxylate. Reaction R00479. No gene is listed for this step.
(5) Acetyl-CoA + Glyoxylate => (S)-Malate. Reaction R00472 or R00473 then R10612. No gene is listed for this step.
(6) (S)-Malate <=> Oxaloacetate. (S)-Malate + NAD+ <=> Oxaloacetate + NADH + H+ (R00342, EC 1.1.1.37). Catalysed by malate dehydrogenase: mdh (Cenrod_2474).

## Further reactions
  2-Phosphoglycolate => Glycolate. 2-Phosphoglycolate + H2O <=> Glycolate + Orthophosphate (R01334, EC 3.1.3.18). Catalysed by phosphoglycolate phosphatase: Cenrod_2150.
  Glycine => L-Serine. 5,10-Methylenetetrahydrofolate + Glycine + H2O <=> Tetrahydrofolate + L-Serine (R00945, EC 2.1.2.1). Catalysed by glycine hydroxymethyltransferase: glyA (Cenrod_2186).
  Glycine => Ammonia. Glycine + Tetrahydrofolate + NAD+ <=> 5,10-Methylenetetrahydrofolate + Ammonia + CO2 + NADH + H+ (R01221, EC 1.4.1.27). Catalysed by glycine cleavage system P protein (glycine dehydrogenase): gcvP (Cenrod_2334); dihydrolipoyl dehydrogenase: Cenrod_0303; glycine cleavage system T protein (aminomethyltransferase): Cenrod_2096; glycine cleavage system H protein: gcvH (Cenrod_2333).
  L-Glutamate => L-Glutamine. ATP + L-Glutamate + Ammonia <=> ADP + Orthophosphate + L-Glutamine (R00253, EC 6.3.1.2). Catalysed by glutamine synthetase: glnA (Cenrod_0904).
  N-Formylderivatives => Formate. 10-Formyltetrahydrofolate + H2O <=> Formate + Tetrahydrofolate (R00944, EC 3.5.1.10). Catalysed by formyltetrahydrofolate deformylase: purU (Cenrod_2319).

## Compounds on the reference map, across all species
Oxygen; CO2; Ammonia; Pyruvate; Acetyl-CoA; L-Glutamate; 2-Oxoglutarate; Hydrogen peroxide; Acetate; Oxaloacetate; Glycine; Succinate; Glyoxylate; Formate; L-Glutamine; L-Serine; Succinyl-CoA; Propanoyl-CoA; Glycerone phosphate; Butanoyl-CoA; (S)-Malate; Citrate; Glycolate; Hydroxypyruvate; 3-Phospho-D-glycerate; Oxalate; D-Glycerate; Glycolaldehyde; Isocitrate; Oxalyl-CoA; Acetoacetyl-CoA; cis-Aconitate; meso-Tartaric acid; 2-Phospho-D-glycerate; (S)-Methylmalonyl-CoA; Formyl-CoA; Crotonoyl-CoA; Pentanoyl-CoA; (R,R)-Tartaric acid; Dihydroxyfumarate; 2-Phosphoglycolate; 4-Hydroxy-2-oxoglutarate; 2-Hydroxy-3-oxopropanoate; D-Ribulose 1,5-bisphosphate; (R)-Methylmalonyl-CoA; Ethylene glycol; Mesaconate; 3-Ethylmalate; 3-Oxalomalate; 3-Propylmalate; Formyl phosphate; 2-Hydroxy-3-oxoadipate; 2-Hydroxy-3-oxosuccinate; trans-2,3-Epoxysuccinate; (R)-3-Hydroxybutanoyl-CoA; L-threo-3-Methylaspartate; L-Malyl-CoA; L-erythro-3-Methylmalyl-CoA; 2-Methylfumaryl-CoA; N-Formylderivatives; (2S)-Ethylmalonyl-CoA; (2S)-Methylsuccinyl-CoA; (2R)-Ethylmalonyl-CoA; D-Ribulose 1-phosphate

The pathway described above: Glyoxylate and dicarboxylate metabolism - Candidatus Symbiobacter mobilis
KEGG pathway cbx00630
Class: Metabolism > Carbohydrate metabolism

## Modules complete in this genome
  Glycine cleavage system (M00621)

## Related pathways
  Glycolysis / Gluconeogenesis; Citrate cycle (TCA cycle); Pentose phosphate pathway; Ascorbate and aldarate metabolism; Purine metabolism; Alanine, aspartate and glutamate metabolism; Glycine, serine and threonine metabolism; Pyruvate metabolism; Carbon fixation by Calvin cycle; Vitamin B6 metabolism; Nitrogen metabolism
